Myo-inositol degradation into D-glucuronate in Vitrella brassicaformis

Class: Polyol metabolism. Proteins placed by automatic annotation (unreviewed entries).

Sub-pathway: D-glucuronate from myo-inositol
Step 1 of 1: inositol oxygenase (EC 1.13.99.1). Genes: Vbra_14991 (A0A0G4FCT6)
  myo-inositol + O2 = D-glucuronate + H2O + H(+) [RHEA:23696]
